# Non-alcoholic fatty liver disease - Trichechus manatus latirostris (Florida manatee)
KEGG pathway tmu04932
Organism: Trichechus manatus latirostris (Florida manatee) (Eukaryotes > Animals > Mammals > other Eutheria)
Projected from a reference pathway through KEGG orthologs, so not all of it need apply to this organism.
Class: Human Diseases > Endocrine and metabolic disease

Interactions and regulation (reference wiring, genes placed by orthology):
  TNF activates TNFRSF1A.
  TNFRSF1A indirectly activates NFKB1/RELA.
  NFKB1/RELA induces expression of IL6.
  IL6 activates IL6R.
  IL6R indirectly induces expression of SOCS3.
  SOCS3 inhibits IRS1/IRS2.
  IRS1/IRS2 activates PIK3CA group (PIK3CA, PIK3CB, PIK3CD, PIK3R2, PIK3R1, PIK3R3).
  PIK3CA group indirectly activates AKT3/AKT2/AKT1.
  AKT3/AKT2/AKT1 inhibits GSK3A/GSK3B by phosphorylation.
  INS activates INSR.
  INSR activates IRS1/IRS2.
  LEP activates LEPR.
  LEPR indirectly activates PRKAA1 group (PRKAA1, PRKAA2, PRKAB2, PRKAB1, PRKAG3, PRKAG2, PRKAG1).
  D-Glucose activates MLX/MLXIP/MLXIPL.
  MLX/MLXIP/MLXIPL induces expression of PKLR.
  NR1H3 binds RXRA.
  The complex of NR1H3 + RXRA induces expression of SREBF1.
  ADIPOQ activates ADIPOR2/ADIPOR1.
  ADIPOQ indirectly activates PPARA.
  ADIPOR2/ADIPOR1 indirectly activates PRKAA1 group.
  PPARA binds RXRA.
  Fatty acid indirectly activates PPARA, CDC42, RAC1, TNF, ERN1 and EIF2AK3.
  Fatty acid activates FASLG.
  TNF indirectly activates MAPK8/MAPK10/MAPK9.
  MAPK8/MAPK10/MAPK9 activates ITCH by phosphorylation.
  ITCH indirectly activates CASP8.
  CASP8 activates BID.
  BID indirectly activates 101340375 [CYC] group (101340375 [CYC], 101351271 [CYC], 101354940 [CYC], 101355182 [CYC]).
  101340375 [CYC] group indirectly activates CASP3 and CASP7.
  RAC1 activates MAP3K11.
  MAP3K11 indirectly activates MAPK8/MAPK10/MAPK9.
  MAPK8/MAPK10/MAPK9 activates FOS/JUN.
  CDC42 activates MAP3K11.
  EIF2AK3 phosphorylates EIF2S1.
  EIF2S1 activates ATF4.
  ATF4 activates DDIT3.
  DDIT3 activates BCL2L11.
  BCL2L11 activates BAX.
  ERN1 activates TRAF2 and XBP1.
  XBP1 induces expression of CEBPA.
  TRAF2 activates MAP3K5 and IKBKB.
  MAP3K5 activates MAPK8/MAPK10/MAPK9.
  IKBKB activates NFKB1/RELA.
  NFKB1/RELA induces expression of IL1A/IL1B and TNF.
  FASLG activates FAS.
  FAS indirectly activates CASP8.

Genes:
  SDHA (101357812): succinate dehydrogenase [ubiquinone] flavoprotein subunit, mitochondrial isoform X2 [K00234; EC 1.3.5.1]
  SDHB (101353562): succinate dehydrogenase [ubiquinone] iron-sulfur subunit, mitochondrial [K00235; EC 1.3.5.1]
  SDHC (101346550): succinate dehydrogenase cytochrome b560 subunit, mitochondrial [K00236]
  SDHD (101348027): succinate dehydrogenase [ubiquinone] cytochrome b small subunit, mitochondrial isoform X1 [K00237]
  101349349: cytochrome b-c1 complex subunit Rieske, mitochondrial [K00411; EC 7.1.1.8]
  101359231: cytochrome c1, heme protein, mitochondrial [K00413]
  101350351: cytochrome b-c1 complex subunit 1, mitochondrial [K00414]
  101350954: cytochrome b-c1 complex subunit 2, mitochondrial [K00415]
  101349519: cytochrome b-c1 complex subunit 6, mitochondrial isoform X1 [K00416]
  101359862: cytochrome b-c1 complex subunit 7 [K00417]
  101353511: cytochrome b-c1 complex subunit 8 [K00418]
  101358587: cytochrome b-c1 complex subunit 9 [K00419]
  101352977: cytochrome b-c1 complex subunit 10 [K00420]
  PIK3CA (101346849): phosphatidylinositol 4,5-bisphosphate 3-kinase catalytic subunit alpha isoform isoform X1 [K00922; EC 2.7.1.153]
  PIK3CB (101358678): phosphatidylinositol 4,5-bisphosphate 3-kinase catalytic subunit beta isoform isoform X1 [K00922; EC 2.7.1.153]
  PIK3CD (101359658): phosphatidylinositol 4,5-bisphosphate 3-kinase catalytic subunit delta isoform isoform X2 [K00922; EC 2.7.1.153]
  BAX (101356564): apoptosis regulator BAX [K02159]
  CASP3 (101354307): caspase-3 isoform X1 [K02187; EC 3.4.22.56]
  101346963: cytochrome c oxidase subunit 4 isoform 2, mitochondrial [K02263]
  101351241: cytochrome c oxidase subunit 4 isoform 1, mitochondrial [K02263]
  101357118: cytochrome c oxidase subunit 5A, mitochondrial [K02264]
  101343047: cytochrome c oxidase subunit 5B, mitochondrial [K02265]
  101358698: cytochrome c oxidase subunit 6A2, mitochondrial [K02266]
  101358762: cytochrome c oxidase subunit 6A1, mitochondrial [K02266]
  101349067: cytochrome c oxidase subunit 6B1 [K02267]
  101357728: cytochrome c oxidase subunit 6B2 [K02267]
  101354643: cytochrome c oxidase subunit 6C [K02268]
  101346028: cytochrome c oxidase subunit 7A2, mitochondrial [K02270]
  COX7A2L (101355564): cytochrome c oxidase subunit 7A-related protein, mitochondrial [K02270]
  101347679: cytochrome c oxidase subunit 7B, mitochondrial [K02271]
  101353725: cytochrome c oxidase subunit 7B2, mitochondrial [K02271]
  101355622: cytochrome c oxidase subunit 7B2, mitochondrial-like [K02271]
  111821449: cytochrome c oxidase subunit 7B, mitochondrial-like [K02271]
  101345533: cytochrome c oxidase subunit 7C, mitochondrial [K02272]
  111821885: cytochrome c oxidase subunit 8A, mitochondrial [K02273]
  NFKB1 (101351866): nuclear factor NF-kappa-B p105 subunit isoform X1 [K02580]
  PIK3R2 (101343804): phosphatidylinositol 3-kinase regulatory subunit beta [K02649]
  PIK3R1 (101347746): phosphatidylinositol 3-kinase regulatory subunit alpha isoform X1 [K02649]
  PIK3R3 (101351035): phosphatidylinositol 3-kinase regulatory subunit gamma [K02649]
  GSK3B (101349186): glycogen synthase kinase 3 beta [K03083; EC 2.7.11.26]
  TNF (101342656): tumor necrosis factor [K03156]
  TNFRSF1A (101341867): tumor necrosis factor receptor superfamily member 1A [K03158]
  TRAF2 (101354911): TNF receptor-associated factor 2 [K03173; EC 2.3.2.27]
  EIF2S1 (101356436): eukaryotic translation initiation factor 2 subunit 1 [K03237]
  NDUFS1 (101354085): NADH-ubiquinone oxidoreductase 75 kDa subunit, mitochondrial isoform X1 [K03934; EC 7.1.1.2]
  NDUFS2 (101348326): NADH dehydrogenase [ubiquinone] iron-sulfur protein 2, mitochondrial [K03935; EC 7.1.1.2]
  NDUFS3 (101355560): NADH dehydrogenase [ubiquinone] iron-sulfur protein 3, mitochondrial [K03936; EC 7.1.1.2]
  NDUFS4 (101349133): NADH dehydrogenase [ubiquinone] iron-sulfur protein 4, mitochondrial [K03937]
  NDUFS5 (101357778): NADH dehydrogenase [ubiquinone] iron-sulfur protein 5 [K03938]
  NDUFS6 (101340730): NADH dehydrogenase [ubiquinone] iron-sulfur protein 6, mitochondrial [K03939]
  NDUFS7 (101347171): NADH dehydrogenase [ubiquinone] iron-sulfur protein 7, mitochondrial [K03940; EC 7.1.1.2]
  NDUFS8 (101341003): NADH dehydrogenase [ubiquinone] iron-sulfur protein 8, mitochondrial [K03941; EC 7.1.1.2]
  NDUFV1 (101342189): NADH dehydrogenase [ubiquinone] flavoprotein 1, mitochondrial isoform X1 [K03942; EC 7.1.1.2]
  NDUFV2 (101344328): NADH dehydrogenase [ubiquinone] flavoprotein 2, mitochondrial isoform X2 [K03943; EC 7.1.1.2]
  NDUFV3 (101352739): NADH dehydrogenase [ubiquinone] flavoprotein 3, mitochondrial isoform X2 [K03944]
  NDUFA1 (111821167): NADH dehydrogenase [ubiquinone] 1 alpha subcomplex subunit 1 [K03945]
  111821539: NADH dehydrogenase [ubiquinone] 1 alpha subcomplex subunit 1-like [K03945]
  NDUFA2 (101347434): NADH dehydrogenase [ubiquinone] 1 alpha subcomplex subunit 2 [K03946]
  NDUFA3 (101356399): NADH dehydrogenase [ubiquinone] 1 alpha subcomplex subunit 3 [K03947]
  COXFA4L2 (101341663): NADH dehydrogenase [ubiquinone] 1 alpha subcomplex subunit 4-like 2 [K03948]
  COXFA4 (101356177): cytochrome c oxidase subunit NDUFA4 [K03948]
  NDUFA5 (101362071): NADH dehydrogenase [ubiquinone] 1 alpha subcomplex subunit 5 [K03949]
  NDUFA7 (101342417): NADH dehydrogenase [ubiquinone] 1 alpha subcomplex subunit 7 [K03951]
  NDUFA8 (101351585): NADH dehydrogenase [ubiquinone] 1 alpha subcomplex subunit 8 [K03952]
  NDUFA9 (101352289): NADH dehydrogenase [ubiquinone] 1 alpha subcomplex subunit 9, mitochondrial [K03953]
  NDUFA10 (101347207): NADH dehydrogenase [ubiquinone] 1 alpha subcomplex subunit 10, mitochondrial [K03954]
  NDUFAB1 (101355425): acyl carrier protein, mitochondrial [K03955]
  NDUFA11 (101353746): NADH dehydrogenase [ubiquinone] 1 alpha subcomplex subunit 11 [K03956]
  NDUFB1 (101361940): NADH dehydrogenase [ubiquinone] 1 beta subcomplex subunit 1 [K03957]
  NDUFB2 (101345814): NADH dehydrogenase [ubiquinone] 1 beta subcomplex subunit 2, mitochondrial [K03958]
  NDUFB3 (101343512): NADH dehydrogenase [ubiquinone] 1 beta subcomplex subunit 3 [K03959]
  NDUFB4 (101348161): NADH dehydrogenase [ubiquinone] 1 beta subcomplex subunit 4 [K03960]
  NDUFB5 (101347019): NADH dehydrogenase [ubiquinone] 1 beta subcomplex subunit 5, mitochondrial [K03961]
  NDUFB6 (101361585): NADH dehydrogenase [ubiquinone] 1 beta subcomplex subunit 6 [K03962]
  NDUFB7 (101350430): NADH dehydrogenase [ubiquinone] 1 beta subcomplex subunit 7 [K03963]
  NDUFB8 (101342802): NADH dehydrogenase [ubiquinone] 1 beta subcomplex subunit 8, mitochondrial [K03964]
  NDUFB9 (101348157): NADH dehydrogenase [ubiquinone] 1 beta subcomplex subunit 9 [K03965]
  NDUFB10 (101356612): NADH dehydrogenase [ubiquinone] 1 beta subcomplex subunit 10 [K03966]
  NDUFC1 (101346167): NADH dehydrogenase [ubiquinone] 1 subunit C1, mitochondrial [K03967]
  NDUFC2 (101345302): NADH dehydrogenase [ubiquinone] 1 subunit C2 [K03968]
  ATF4 (101345357): cyclic AMP-dependent transcription factor ATF-4 [K04374]
  FOS (101357016): proto-oncogene c-Fos [K04379]
  IL1A (101359155): interleukin-1 alpha isoform X1 [K04383]
  FASLG (101344408): tumor necrosis factor ligand superfamily member 6 isoform X1 [K04389]
  FAS (101346704): tumor necrosis factor receptor superfamily member 6 isoform X1 [K04390]
  RAC1 (101356054): ras-related C3 botulinum toxin substrate 1 [K04392]
  CDC42 (101361943): cell division control protein 42 homolog isoform X1 [K04393]
  CASP7 (101346298): caspase-7 isoform X1 [K04397; EC 3.4.22.60]
  CASP8 (101344302): caspase-8 isoform X1 [K04398; EC 3.4.22.61]
  MAP3K11 (101340392): mitogen-activated protein kinase kinase kinase 11 [K04419; EC 2.7.11.25]
  MAP3K5 (101346612): mitogen-activated protein kinase kinase kinase 5 isoform X1 [K04426; EC 2.7.11.25]
  MAPK8 (101343546): mitogen-activated protein kinase 8/9/10 (c-Jun N-terminal kinase) [K04440; EC 2.7.11.24]
  MAPK10 (101351734): mitogen-activated protein kinase 8/9/10 (c-Jun N-terminal kinase) [K04440; EC 2.7.11.24]
  MAPK9 (101351967): mitogen-activated protein kinase 8/9/10 (c-Jun N-terminal kinase) [K04440; EC 2.7.11.24]
  MAPK11 (101347350): p38 MAP kinase [K04441; EC 2.7.11.24]
  MAPK12 (101352466): p38 MAP kinase [K04441; EC 2.7.11.24]
  MAPK14 (101361614): p38 MAP kinase [K04441; EC 2.7.11.24]
  MAPK13 (101361872): p38 MAP kinase [K04441; EC 2.7.11.24]
  JUN (101361653): transcription factor AP-1 [K04448]
  DDIT3 (101361189): DNA damage-inducible transcript 3 protein isoform X1 [K04452]
  AKT3 (101350197): RAC serine/threonine-protein kinase [K04456; EC 2.7.11.1]
  AKT2 (101356099): RAC serine/threonine-protein kinase [K04456; EC 2.7.11.1]
  AKT1 (101360493): RAC serine/threonine-protein kinase [K04456; EC 2.7.11.1]
  IL1B (101359415): interleukin-1 beta [K04519]
  INS (101346705): insulin [K04526]
  INSR (101360415): insulin receptor [K04527; EC 2.7.10.1]
  SOCS3 (101348420): suppressor of cytokine signaling 3 [K04696]
  BID (101356396): BH3-interacting domain death agonist [K04726]
  RELA (101361706): transcription factor p65 [K04735]
  IL6R (101356003): interleukin-6 receptor subunit alpha isoform X1 [K05055]
  LEPR (101347718): leptin receptor isoform X1 [K05062]
  IL6 (101351590): interleukin-6 [K05405]
  LEP (101357146): leptin [K05424]
  ITCH (101356519): E3 ubiquitin-protein ligase Itchy homolog isoform X1 [K05632; EC 2.3.2.26]
  IRS2 (101345051): insulin receptor substrate 2 [K07187]
  SREBF1 (101352805): sterol regulatory element-binding protein 1 [K07197]
  PRKAA1 (101346784): 5'-AMP-activated protein kinase catalytic subunit alpha-1 [K07198; EC 2.7.11.31]
  PRKAA2 (101360368): 5'-AMP-activated protein kinase catalytic subunit alpha-2 isoform X1 [K07198; EC 2.7.11.31]
  PRKAB2 (101356476): 5'-AMP-activated protein kinase subunit beta-2 isoform X2 [K07199]
  PRKAB1 (101361359): 5'-AMP-activated protein kinase subunit beta-1 isoform X2 [K07199]
  PRKAG3 (101341480): 5'-AMP-activated protein kinase subunit gamma-3 [K07200]
  PRKAG2 (101349182): 5'-AMP-activated protein kinase subunit gamma-2 isoform X2 [K07200]
  PRKAG1 (101352672): 5'-AMP-activated protein kinase subunit gamma-1 isoform X1 [K07200]
  IKBKB (101351256): inhibitor of nuclear factor kappa-B kinase subunit beta isoform X1 [K07209; EC 2.7.11.10]
  PPARA (101349207): peroxisome proliferator-activated receptor alpha [K07294]
  ADIPOQ (101352214): adiponectin [K07296]
  ADIPOR2 (101360161): adiponectin receptor protein 2 isoform X1 [K07297]
  ADIPOR1 (101360663): adiponectin receptor protein 1 [K07297]
  101343596: LOW QUALITY PROTEIN: cytochrome P450 2E1-like [K07415; EC 1.14.14.-]
  101344375: LOW QUALITY PROTEIN: cytochrome P450 2E1 [K07415; EC 1.14.14.-]
  RXRA (101353449): retinoic acid receptor RXR-alpha [K08524]
  PPARG (101356506): peroxisome proliferator-activated receptor gamma isoform X2 [K08530]
  NR1H3 (101350241): oxysterols receptor LXR-alpha [K08536]
  101340375: cytochrome c [K08738]
  101351271: cytochrome c-like [K08738]
  101354940: LOW QUALITY PROTEIN: cytochrome c-like [K08738]
  101355182: LOW QUALITY PROTEIN: cytochrome c, testis-specific-like [K08738]
  GSK3A (101361052): glycogen synthase kinase-3 alpha [K08822; EC 2.7.11.26]
  ERN1 (101352446): serine/threonine-protein kinase/endoribonuclease IRE1 [K08852; EC 2.7.11.1, 3.1.26.-]
  EIF2AK3 (101342812): eukaryotic translation initiation factor 2-alpha kinase 3 isoform X1 [K08860; EC 2.7.11.1]
  XBP1 (101354466): LOW QUALITY PROTEIN: X-box-binding protein 1 [K09027]
  CEBPA (101344839): CCAAT/enhancer-binding protein alpha [K09055]
  MLX (101340612): max-like protein X isoform X1 [K09113]
  MLXIP (101350667): MLX-interacting protein [K09113]
  MLXIPL (101361368): carbohydrate-responsive element-binding protein [K09113]
  CXCL8 (101358515): interleukin 8 [K10030]
  NDUFB11 (101355955): NADH dehydrogenase [ubiquinone] 1 beta subcomplex subunit 11, mitochondrial [K11351]
  NDUFA12 (101343020): NADH dehydrogenase [ubiquinone] 1 alpha subcomplex subunit 12 isoform X1 [K11352]
  NDUFA13 (111822042): LOW QUALITY PROTEIN: NADH dehydrogenase [ubiquinone] 1 alpha subcomplex subunit 13 [K11353]
  PKLR (101350675): pyruvate kinase PKLR [K12406; EC 2.7.1.40]
  TGFB1 (101342543): transforming growth factor beta-1 isoform X2 [K13375]
  IRS1 (101356151): insulin receptor substrate 1 [K16172]
  BCL2L11 (101352493): bcl-2-like protein 11 isoform X2 [K16341]
